A KEGG organism pathway
Organism: Helicobacter bilis (Prokaryotes > Bacteria > Campylobacterota > Helicobacter)
Derived from the reference map by orthology, which does not show that the pathway is active here.

Interactions and regulation (reference wiring, genes placed by orthology):
  XJ32_07290 [ureI] is linked to the complex of ureC + XJ32_07280 [ureAB] via Urea.
  Ammonia is linked to the complex of ureC + XJ32_07280 [ureAB] (relation type not given).

Genes:
  ureC (XJ32_07285): urease subunit alpha [K01428; EC 3.5.1.5]
  XJ32_07290: acid-activated urea channel [K03191]
  XJ32_08370: hypothetical protein [K08303; EC 3.4.-.-]
  XJ32_07280: Urease subunit alpha [K14048; EC 3.5.1.5]

Name of this pathway: Epithelial cell signaling in Helicobacter pylori infection - Helicobacter bilis
KEGG pathway hbl05120
Class: Human Diseases > Infectious disease: bacterial

Two major virulence factors of H. pylori are the vacuolating cytotoxin (VacA) and the cag type-IV secretion system (T4SS) and its translocated effector protein, cytotoxin-associated antigen A (CagA). VacA binds to lipid rafts and glycosylphosphatidylinositol-anchored proteins (GPI-APs) of the target cell membrane. After insertion into the plasma membrane, VacA channels are endocytosed and eventually reach late endosomal compartments, increasing their permeability to anions with enhancement of the electrogenic vacuolar ATPase (v-ATPase) proton pump. In the presence of weak bases, osmotically active acidotropic ions will accumulate in the endosomes. This leads to water influx and vesicle swelling, an essential step in vacuole formation. In addition, it is reported that the VacA cleavage product binds to the tyrosine phosphatase receptor zeta (Ptprz) on epithelial cells and the induced signaling leads to the phosphorylation of the G protein-coupled receptor kinase-interactor 1 (Git1) and induces ulcerogenesis in mice. The other virulence factor cag T4SS mediates the translocation of the effector protein CagA, which is subsequently phosphorylated by a Src kinase. Phosphorylated CagA interacts with the protein tyrosine phosphatase SHP-2, thus stimulating its phosphatase activity. Activated SHP-2 is able to induce MAPK signalling through Ras/Raf-dependent and -independent mechanisms. Deregulation of this pathway by CagA may lead to abnormal proliferation and movement of gastric epithelial cells.
